Organism: Cohnella zeiphila. Proteins placed by automatic annotation (unreviewed entries).

Member: glycine hydroxymethyltransferase (EC 2.1.2.1). Genes: glyA (H7C18_19005, A0A7X0SN88)
  (6R)-5,10-methylene-5,6,7,8-tetrahydrofolate + glycine + H2O = (6S)-5,6,7,8-tetrahydrofolate + L-serine [RHEA:15481]
Member: methenyltetrahydrofolate cyclohydrolase (EC 3.5.4.9); methylenetetrahydrofolate dehydrogenase (NADP(+)) (EC 1.5.1.5). Genes: folD (H7C18_06350, A0A7X0SIC6), folD (H7C18_23035, A0A7X0STW6)
  (6R)-5,10-methenyltetrahydrofolate + H2O = (6R)-10-formyltetrahydrofolate + H(+) [RHEA:23700]
  (6R)-5,10-methylene-5,6,7,8-tetrahydrofolate + NADP(+) = (6R)-5,10-methenyltetrahydrofolate + NADPH [RHEA:22812]
Other members. Genes: H7C18_04375 (A0A7X0SHL5), H7C18_11160 (A0A7X0VV19)

Pathway: tetrahydrofolate interconversion (one-carbon metabolism) in Cohnella zeiphila.
